Organism: Lactobacillus iners DSM 13335. Proteins placed by automatic annotation (unreviewed entries).

Sub-pathway: GMP from guanine
Step 1 of 1: hypoxanthine phosphoribosyltransferase (EC 2.4.2.8). Genes: hpt (HMPREF0520_0007, C8PA87)
  GMP + diphosphate = guanine + 5-phospho-alpha-D-ribose 1-diphosphate [RHEA:25424]
  IMP + diphosphate = hypoxanthine + 5-phospho-alpha-D-ribose 1-diphosphate [RHEA:17973]

Pathway: GMP biosynthesis via salvage pathway (purine metabolism) in Lactobacillus iners DSM 13335.
